Biotin biosynthesis in Pseudoduganella rivuli

Class: Cofactor biosynthesis. Proteins placed by automatic annotation (unreviewed entries).

Sub-pathway: 7,8-diaminononanoate from 8-amino-7-oxononanoate (SAM route)
Step 1 of 1: adenosylmethionine--8-amino-7-oxononanoate transaminase (EC 2.6.1.62). Genes: bioA (GJ700_04080, A0A7X2IJY8)
  (8S)-8-amino-7-oxononanoate + S-adenosyl-L-methionine = S-adenosyl-4-methylsulfanyl-2-oxobutanoate + (7R,8S)-7,8-diammoniononanoate [RHEA:16861]

Sub-pathway: biotin from 7,8-diaminononanoate
Step 1 of 2: dethiobiotin synthase (EC 6.3.3.3). Genes: bioD (GJ700_04090, A0A7X2IJD4)
  (7R,8S)-7,8-diammoniononanoate + CO2 + ATP = (4R,5S)-dethiobiotin + ADP + phosphate + 3 H(+) [RHEA:15805]
Step 2 of 2: biotin synthase (EC 2.8.1.6). Genes: bioB (GJ700_04095, A0A7X2IJC5), bioB (GJ700_24735, A0A7X2LTU1)
  (4R,5S)-dethiobiotin + (sulfur carrier)-SH + 2 reduced [2Fe-2S]-[ferredoxin] + 2 S-adenosyl-L-methionine = (sulfur carrier)-H + biotin + 2 5'-deoxyadenosine + 2 L-methionine + 2 oxidized [2Fe-2S]-[ferredoxin] [RHEA:22060]

Not placed at a step:
Member: malonyl-[acyl-carrier protein] O-methyltransferase (EC 2.1.1.197). Genes: bioC (GJ700_15585, A0A7X2IN93)
  malonyl-[ACP] + S-adenosyl-L-methionine = malonyl-[ACP] methyl ester + S-adenosyl-L-homocysteine [RHEA:17105]
Member: 8-amino-7-oxononanoate synthase (EC 2.3.1.47). Genes: bioF (GJ700_04085, A0A7X2IJ90)
  6-carboxyhexanoyl-[ACP] + L-alanine + H(+) = (8S)-8-amino-7-oxononanoate + holo-[ACP] + CO2 [RHEA:42288]
